# Bv4_096650_oxms targets

Organism: Beta vulgaris
Source: PlantRegMap
Method: promoter scan with the factor's binding motif, no further support

Genes with the motif in their promoter (466):
Bv6_144441z2064, Bv6_155690_jfpo, Bv2_046401z630, Bv3_067101z832, Bv_000491z9, Bv_013580_dteq, Bv4_084060_ugiy, Bv5_103360_emgs, Bv6_148380_saoc, Bv6_144291z2053, Bv_006621z208, Bv5_111790_uejn, Bv7_161130_nget, Bv2_045900_tfmt, Bv1_011330_uwmf, Bv3_049230_dano, Bv_009190_esjo, Bv6_146850_gsti, Bv1_003730_qjtp, Bv9_217300_hahz, Bv5_117750_ncem, Bv1_003920_jhum, Bv6_132430_meac, Bv6_154630_nrxr, Bv3_054810_nunz,
Bv4_091421z1142, Bv4_086990_pgms, Bv2_042190_rfmm, Bv2_045750_gijd, Bv6_156290_gykp, Bv_002990_omdg, Bv7_161391z2321, Bv_028961z3122, Bv2_035390_qriw, Bv9_215291z3307, Bv_022171z1677, Bv6_147260_ihnw, Bv8_198540_yocn, Bv_002451z78, Bv_024580_xpzi, Bv5_111270_jddy, Bv_025671z2358, Bv1_010261z54, Bv7_173660_rmpw, Bv7_168970_fipt, Bv9_204671z3028, Bv9_219340_soxd, Bv4_090120_xupn, Bv7_160250_ctdh, Bv_019160_xjis,
Bv9_217850_iajk, Bv6_150070_iqhc, Bv9_217940_kxya, Bv_003791z122, Bv5_098680_akdh, Bv3_068950_qrqs, Bv9_212421z3278, Bv5_098420_gsoo, Bv5_106340_yyat, Bv2_043510_sqnh, Bv8_191870_zzqe, Bv_032021z3959, Bv5_121140_kicm, Bv2_028830_kdtf, Bv7_158310_dwpm, Bv_025200_wwft, Bv_003220_kikm, Bv_035260_wnku, Bv2_029411z342, Bv3_062840_tojm, Bv7_168690_xpza, Bv8_192500_huzg, Bv_034160_eozw, Bv_017391z765, Bv_030781z3619,
Bv8_186000_dpty, Bv_028441z2988, Bv1_020450_gdnh, Bv7_164360_kcnm, Bv3_056431z711, Bv6_140480_ygeh, Bv4_095280_tguk, Bv_001100_oqmo, Bv2_036360_cdnd, Bv3_052441z685, Bv9_213281z3290, Bv3_056431z714, Bv9_205520_jtrr, Bv_001430_jzfi, Bv3_057970_xsqa, Bv7_165011z2451, Bv6_142200_hpfx, Bv8_196390_xony, Bv2_030900_pjkp, Bv_028301z2965, Bv8_187610_aduu, Bv_004580_srgo, Bv_008880_aihe, Bv3_053501z689, Bv7_180110_twtm,
Bv2_036160_jdwe, Bv5_125620_rszc, Bv6_143630_eesw, Bv9_204050_pqhg, Bv2_026570_ewft, Bv7_157850_esdc, Bv8_181940_xsra, Bv8_195890_csqo, Bv4_087490_ejxx, Bv3_061050_kqqj, Bv3_058650_sdpy, Bv5_110181z1474, Bv2_034671z377, Bv_005921z183, Bv9_213580_wswy, Bv_012700_xhox, Bv9_205540_kadk, Bv_011691z358, Bv7_158821z2280, Bv5_112310_qjzd, Bv_025250_rrwy, Bv6_141880_ocnu, Bv7_179420_guqq, Bv6_143910_tidr, Bv_006301z196,
Bv_013150_xypt, Bv4_094370_emgd, Bv4_087431z1115, Bv5_099260_pnmh, Bv4_090980_ghkj, Bv6_147640_rcie, Bv7_180600_jhen, Bv6_153810_mtwr, Bv5_124801z1717, Bv7_170410_zhgp, Bv7_168180_mtjc, Bv1_016800_akpr, Bv4_072960_qyow, Bv5_103981z1342, Bv4_074960_ptar, Bv3_058230_gouj, Bv8_188790_dwqn, Bv_003981z128, Bv6_143211z2003, Bv8_201750_mtxt, Bv7_167860_tkru, Bv3_062730_tdtx, Bv5_126951z1787, Bv3_056200_gsfa, Bv_023121z1863,
Bv8_194800_rhkg, Bv8_188121z2823, Bv5_101430_rxak, Bv2_047280_okrp, Bv9_226091z3378, Bv_015520_omkz, Bv_005580_xtwf, Bv_032751z4199, Bv_036161z5419, Bv1_017510_akrj, Bv8_190180_ktgn, Bv7_177260_tufm, Bv_035121z5021, Bv1_002010_swde, Bv7_169580_cszx, Bv6_140040_yrit, Bv2_032500_ztjx, Bv7_174830_nhsu, Bv3_056431z712, Bv2_046660_tyzo, Bv8_187351z2771, Bv5_110910_gdya, Bv2_037890_dmzz, Bv1_023190_uuar, Bv3_055330_eihf,
Bv6_139210_qyxn, Bv8_186080_teto, Bv2_025010_tuoc, Bv_038031z6230, Bv6_145200_cyrw, Bv5_102450_txjr, Bv6_130630_prrx, Bv9_217900_qxjj, Bv7_161151z2312, Bv_003531z108, Bv6_134240_kani, Bv3_064350_xomh, Bv_013300_ndyt, Bv7_177950_ximt, Bv7_177120_psfp, Bv7_159790_ftfc, Bv_011180_iuif, Bv_025141z2264, Bv_017741z840, Bv5_126771z1782, Bv6_143621z2016, Bv5_109760_ehni, Bv5_108110_ocra, Bv5_127060_wgsx, Bv7_178640_yyqf,
Bv_030651z3572, Bv_029171z3164, Bv_025751z2382, Bv7_157040_uopg, Bv2_041211z567, Bv4_078960_dgho, Bv6_133800_aeyn, Bv_015091z506, Bv_039511z6901, Bv6_136140_ruzh, Bv_030171z3434, Bv1_010030_njnx, Bv7_163730_kdcj, Bv3_055660_djfs, Bv3_062700_izxy, Bv2_043520_iauw, Bv5_106750_nhqz, Bv7_179931z2673, Bv1_021810_gphx, Bv4_094850_mmdf, Bv5_126351z1768, Bv7_165680_eeog, Bv8_183950_pehg, Bv7_178680_zshw, Bv5_124670_zcur,
Bv8_190910_kdwr, Bv3_060461z778, Bv7_159810_qfye, Bv7_166360_krek, Bv3_069700_audu, Bv6_145891z2119, Bv_011671z354, Bv9_222350_sxit, Bv1_019650_ipzu, Bv3_049810_zzmi, Bv_019391z1157, Bv8_182030_rman, Bv3_060240_fccz, Bv9_218110_tmow, Bv_030991z3693, Bv3_050290_cugi, Bv7_163870_rxhq, Bv6_138600_cywg, Bv_014050_gxgw, Bv6_143581z2014, Bv6_133100_temk, Bv1_011170_esfn, Bv3_069980_rwgm, Bv_038731z6535, Bv9_207881z3132,
Bv4_078710_eyzf, Bv1_001860_nkmm, Bv4_076230_xzpy, Bv7_157880_ukre, Bv8_186010_yamo, Bv9_216281z3314, Bv9_203660_eijp, Bv7_166881z2532, Bv5_097970_wkor, Bv4_086881z1097, Bv5_124641z1713, Bv8_201910_ngan, Bv4_076400_qamt, Bv3_058260_fjof, Bv_012610_zjxh, Bv2_023550_tcqi, Bv9_208510_iump, Bv3_070190_ocqo, Bv6_138010_ehow, Bv6_139751z1881, Bv9_207691z3128, Bv6_140770_zjoz, Bv2_030970_mpjm, Bv2_029960_kjjz, Bv1_003150_rgik,
Bv1_010270_waer, Bv1_018560_iesw, Bv_015170_wwqc, Bv5_123781z1676, Bv5_116770_zdsi, Bv9_218080_aayd, Bv_003981z127, Bv3_068151z849, Bv6_129520_qahu, Bv3_057210_exji, Bv8_196830_edgs, Bv1_012131z102, Bv1_017740_gzti, Bv5_121400_txsu, Bv_037360_ross, Bv1_003010_kwyn, Bv4_080180_apta, Bv9_218000_dtqt, Bv_017031z702, Bv4_097090_qsen, Bv7_172480_gqia, Bv8_181070_aqxe, Bv7_160200_gxzo, Bv8_197630_nuix, Bv7_166590_tyka,
Bv9_206290_issz, Bv9_224630_yqiq, Bv6_144150_cepx, Bv_003981z129, Bv9_218220_kaca, Bv3_057730_inkd, Bv8_183550_haqk, Bv6_135401z1822, Bv5_110010_oaxz, Bv9_204660_sksi, Bv8_190960_nnjy, Bv4_089260_xhgu, Bv6_128340_soya, Bv5_126420_ggit, Bv_018331z936, Bv8_194700_npfw, Bv8_186060_sehk, Bv5_099220_nkon, Bv9_211310_diws, Bv_031421z3794, Bv2_034090_iqff, Bv5_121741z1666, Bv9_219970_xecf, Bv7_168270_uitt, Bv7_163330_nqgo,
Bv4_072950_szuu, Bv_010500_ezda, Bv4_078730_fqsx, Bv5_117360_gnoo, Bv6_138861z1861, Bv4_085000_ftde, Bv1_000950_twpf, Bv1_009740_kqps, Bv8_181570_drqn, Bv6_143730_mggd, Bv7_165870_diie, Bv3_053690_sscj, Bv1_020860_sifw, Bv2_030820_uzuf, Bv5_126410_cetj, Bv1_020900_iptm, Bv6_146040_jsnf, Bv5_116020_qocu, Bv6_140060_stjc, Bv4_095610_gsrw, Bv5_125580_wqfg, Bv5_116590_uprw, Bv3_068760_whox, Bv7_165531z2470, Bv8_185420_eend,
Bv7_177381z2628, Bv3_061510_ppry, Bv3_069540_erom, Bv8_189150_usga, Bv8_187051z2759, Bv4_095950_jmpy, Bv4_085940_zqid, Bv6_151800_pmkk, Bv1_006010_wkoi, Bv6_151750_hjtq, Bv4_092670_uetk, Bv_020581z1386, Bv2_029830_czex, Bv8_195300_puof, Bv2_039580_ddgj, Bv5_106720_gqrm, Bv8_187920_syei, Bv7_180101z2679, Bv8_185250_oakx, Bv8_187190_wiuw, Bv9_221090_iirc, Bv2_038610_psgm, Bv7_157180_ucdz, Bv6_149030_cndy, Bv_016641z638,
Bv3_056970_fpig, Bv4_071700_hksh, Bv9_213930_dqzh, Bv1_002840_fojr, Bv2_036660_iafm, Bv2_030140_keua, Bv2_035180_exdm, Bv1_004970_kemp, Bv_007820_yzri, Bv5_119400_etzo, Bv1_009690_fkdo, Bv7_167400_gtyj, Bv_041821z8174, Bv8_190000_ancf, Bv6_143211z2004, Bv4_094451z1216, Bv_024621z2141, Bv8_187270_wriz, Bv8_199640_cewg, Bv8_190040_dzmo, Bv3_070800_jzaa, Bv3_051020_qoig, Bv5_105150_nsge, Bv1_011771z94, Bv6_145810_aget,
Bv7_180740_skhs, Bv_000120_ksxt, Bv3_062740_uoju, Bv3_067880_htun, Bv7_166250_wdiq, Bv2_043230_fohn, Bv8_198380_ihoy, Bv6_140980_yrah, Bv8_193910_iozs, Bv2_037550_faxh, Bv1_005230_jshn, Bv2_026110_ddkr, Bv9_224890_qmqh, Bv4_092600_kenz, Bv9_219950_rmqx, Bv7_161151z2311, Bv9_220130_hgch, Bv3_049240_tpyg, Bv1_000580_zjoi, Bv1_021780_heut, Bv3_056431z713, Bv7_163350_ryod, Bv6_153250_jahc, Bv8_181640_agnq, Bv3_056350_kwci,
Bv4_092160_nehd, Bv5_108560_iiou, Bv9_220720_ahxi, Bv_000110_askk, Bv3_059300_skcy, Bv6_140000_dmra, Bv7_157110_wuks, Bv9_213040_nxdo, Bv5_123960_rtzk, Bv8_189220_fmgy, Bv1_015270_jcra, Bv1_008310_exza, Bv2_046490_hexx, Bv5_098300_cwdh, Bv_006510_qcir, Bv1_015020_qzgy, Bv3_065250_doxn, Bv_010060_qgnz, Bv5_122140_pzmt, Bv5_106721z1375, Bv1_017910_wphf, Bv8_189980_dfhu, Bv4_082040_nnyq, Bv5_123720_rnkn, Bv_038861z6612,
Bv7_169080_scmp, Bv6_136580_qmto, Bv8_192790_izem, Bv9_221060_uapa, Bv3_057740_xcfo, Bv6_146191z2128, Bv3_057520_qpuq, Bv3_058120_efri, Bv1_015800_zdzp, Bv4_081180_zqxf, Bv_042711z8912, Bv_038861z6600, Bv4_078720_ehnk, Bv5_124600_urrd, Bv4_072940_cahr, Bv1_021740_xgxw
